IMP biosynthesis via salvage pathway in Sinomonas atrocyanea

Class: Purine metabolism. Proteins placed by automatic annotation (unreviewed entries).

Sub-pathway: IMP from hypoxanthine
Step 1 of 1: hypoxanthine phosphoribosyltransferase (EC 2.4.2.8). Genes: SA2016_0270 (A0A126ZWQ7)
  IMP + diphosphate = hypoxanthine + 5-phospho-alpha-D-ribose 1-diphosphate [RHEA:17973]
  GMP + diphosphate = guanine + 5-phospho-alpha-D-ribose 1-diphosphate [RHEA:25424]
